Organism: Azospirillum thermophilum. Proteins placed by automatic annotation (unreviewed entries).

Sub-pathway: S-methyl-5-thio-alpha-D-ribose 1-phosphate from S-methyl-5'-thioadenosine (phosphorylase route)
Step 1 of 1: S-methyl-5'-thioadenosine phosphorylase (EC 2.4.2.28). Genes: mtnP (DEW08_11985, A0A2S2CQQ6)
  S-methyl-5'-thioadenosine + phosphate = 5-(methylsulfanyl)-alpha-D-ribose 1-phosphate + adenine [RHEA:11852]

Sub-pathway: L-methionine from S-methyl-5-thio-alpha-D-ribose 1-phosphate
Step 1 of 6: S-methyl-5-thioribose-1-phosphate isomerase (EC 5.3.1.23). Genes: mtnA (DEW08_08525, A0A2S2CP70)
  5-(methylsulfanyl)-alpha-D-ribose 1-phosphate = 5-(methylsulfanyl)-D-ribulose 1-phosphate [RHEA:19989]
  5-deoxy-alpha-D-ribose 1-phosphate = 5-deoxy-D-ribulose 1-phosphate [RHEA:61296]
Step 5 of 6: acireductone dioxygenase (Ni(2+)-requiring) (EC 1.13.11.53); acireductone dioxygenase (Fe(2+)-requiring) (EC 1.13.11.54). Genes: mtnD (DEW08_12180, A0A2S2CR33)
  1,2-dihydroxy-5-(methylsulfanyl)pent-1-en-3-one + O2 = 3-(methylsulfanyl)propanoate + CO + formate + 2 H(+) [RHEA:14161]
  1,2-dihydroxy-5-(methylsulfanyl)pent-1-en-3-one + O2 = 4-methylsulfanyl-2-oxobutanoate + formate + 2 H(+) [RHEA:24504]

Pathway: L-methionine biosynthesis via salvage pathway (amino-acid biosynthesis) in Azospirillum thermophilum.
